L-homocysteine biosynthesis in Legionella brunensis

Class: Amino-acid biosynthesis. Proteins placed by automatic annotation (unreviewed entries).

Sub-pathway: L-homocysteine from S-adenosyl-L-homocysteine
Step 1 of 1: adenosylhomocysteinase (EC 3.13.2.1). Genes: sahH (Lbru_3175, A0A0W0S0T4)
  S-adenosyl-L-homocysteine + H2O = L-homocysteine + adenosine [RHEA:21708]
